Selenium Metabolism (SMP0466686)

Organism: Haemophilus haemolyticus M19501
Category: Metabolite Pathway / Metabolic
Propagated by homology from SMP0001908

Summary:
The selenium metabolism begins with the introduction of selenate and selenite to the cytosol through a sulphate permease system. Once in the cell, selenate can be reduced to selenite through nitrate reductases A and Z. Selenite then interacts with glutathione and 2 hydrogen ions resulting in the release of 2 water molecules, a hydroxide molecule, a glutathione disulfide and a selenodiglutathione. The latter compound then reacts with NADPH+H resulting in the release of a NADP, a glutathione and a glutathioselenol. Glutathiolselenol can then be oxidize resulting in a a glutathiolselenol ion which can then interact with a water molecule resulting in a release of glutathion and selenium Glutathiolselenol can also react with NADPH and hydrogen ion resulting in a release of glutathione, NADP, a hydroxide molecule and a hydrogen selenide. This compound can react in a reversible reaction by being oxidized resulting in a hydrogen selenide ion . This compound can then be phosphorylated by interacting with an ATP and releasing a AMP, a phosphate and a selenophosphate.

Reactions among these elements:
1. Selenite => Selenic acid
2. Selenite => Selenodiglutathione
3. Selenodiglutathione => glutathioselenol
4. glutathioselenol => Hydrogen selenide
5. Selenodiglutathione + Glutathione => Oxidized glutathione + glutathioselenol
6. Selenite + 4 Glutathione + 2 Hydrogen Ion => Selenodiglutathione + Oxidized glutathione + 3 Water

Proteins:
Spermidine/putrescine import ATP-binding protein PotA; Anaerobic dimethyl sulfoxide reductase chain A; Anaerobic dimethyl sulfoxide reductase chain B; Cell division protein FtsA; Periplasmic nitrate reductase, electron transfer subunit

Genes in the diagram:
modB, potA, dmsA, dmsB, rne, GG9_0178, emrB, ftsA, GG9_1381, napB

Compounds and other labels in the diagram:
Adenosine monophosphate; Adenosine triphosphate; Cell division protein FtsA; Electron; Glutathione; glutathioselenium; glutathioselenol; Hydrogen Ion; Hydrogen selenide; hydrogen selenide ion; Hydroxide; Molybdenum; NADP; NADPH; Oxidized glutathione; Phosphate; Protein; Selenic acid; Selenite; Selenium; Selenodiglutathione; Selenophosphate; Water